One subsystem of EMBL GEMs Clostridiisalibacter paucivorans DSM 22131, a genome-scale metabolic model of Clostridiisalibacter paucivorans DSM 22131: 5 reactions and 2 genes.
The model file names no subsystems; reactions are grouped by the subsystem or pathway that their identifiers have in BiGG, VMH, KEGG or MetaCyc, so a group may be only a fragment of its pathway.

- O2 + Catechol => 2 H+ + Cis,cis-Muconate in the cytosol. Catechol 1,2-dioxygenase; (EC 1.13.11.1), no gene assigned.
- H+ + Cis,cis-Muconate <=> Mucolactone in the cytosol. Muconate cycloisomerase (EC 5.5.1.1), encoded by WP_026895903.1.
- Mucolactone <=> 5-Oxo-4,5-dihydrofuran-2-acetate in the cytosol. Mucolactone isomerase (EC 5.3.3.4), no gene assigned.
- H2O + 5-Oxo-4,5-dihydrofuran-2-acetate => H+ + 3-Oxoadipate in the cytosol. 3-oxoadipate enol-lactone hydrolase (EC 3.1.1.24), encoded by WP_026894450.1.
- Succinyl-CoA + 3-Oxoadipate => 3-Oxoadipyl-CoA + Succinate in the cytosol. 3-oxoadipate CoA-transferase (EC 2.8.3.6), no gene assigned.

Genes: WP_026895903.1, WP_026894450.1

Subsystem: Aromatic Compounds Degradation, B Ketoadipate pathway